EMBL GEMs Bordetella parapertussis Bpp5: Pyruvate metabolism
Organism: Bordetella parapertussis Bpp5
11 reactions and 14 genes.
The model file names no subsystems; reactions are grouped by the subsystem or pathway that their identifiers have in BiGG, VMH, KEGG or MetaCyc, so a group may be only a fragment of its pathway.

1. Acetate kinase (ACKr), EC 2.7.2.15
   Acetate + ATP ⇌ Acetyl phosphate + ADP  (cytosol)
   Genes: YP_006897280.1 or YP_006897840.1

2. Phosphotransacetylase (PTAr), EC 2.3.1.8
   Acetyl-CoA + Phosphate ⇌ Acetyl phosphate + CoA  (cytosol)
   Genes: YP_006897279.1

3. Acetyl-CoA synthetase (ACS), EC 6.2.1.1
   Acetate + ATP + CoA → Acetyl-CoA + AMP + Diphosphate  (cytosol)
   Genes: YP_006894624.1 or YP_006897017.1 or YP_006897048.1

4. Succinyl-CoA:acetate CoA transferase (SUCOAACTr), EC 2.8.3.18
   Acetate + Succinyl-CoA ⇌ Acetyl-CoA + Succinate  (cytosol)
   Genes: YP_006895530.1

5. Aldose reductase (acetol) (ALR3)
   Acetol + H+ + NADPH → (S)-Propane-1,2-diol + NADP+  (cytosol)

6. D-Lactaldehyde NAD+ oxidoreductase (glutathione-formylating) (LALDO)
   Reduced glutathione + D-Lactaldehyde + NAD+ ⇌ H+ + (R)-S-Lactoylglutathione + NADH  (cytosol)
   Genes: YP_006898100.1

7. D-lactate dehydrogenase (LDH_D), EC 1.1.1.28
   D-Lactate + NAD+ ⇌ H+ + NADH + Pyruvate  (cytosol)
   Genes: YP_006898051.1

8. Pyruvate flavodoxin oxidoreductase (PFOR), EC 1.2.7.-, 1.2.7.1
   CoA + H+ + Pyruvate + Flavodoxin (oxidized) - obsolete → Acetyl-CoA + CO2 + Flavodoxin (reduced) - obsolete  (cytosol)
   Genes: YP_006896368.1 and YP_006896552.1

9. Oxaloacetate decarboxylase (OAADC), EC 4.1.1.3
   H+ + Oxaloacetate → CO2 + Pyruvate  (cytosol)
   Genes: YP_006895314.1

10. Alcohol dehydrogenase  reverse rxn  acetaldehyde   ethanol (ALCD2ir), EC 1.1.1.71
   Acetaldehyde + H+ + NADH → Ethanol + NAD+  (cytosol)
   Genes: YP_006895231.1 or YP_006898058.1

11. Alcohol dehydrogenase (ethanol) (ALCD2x), EC 1.1.1.71
   Ethanol + NAD+ ⇌ Acetaldehyde + H+ + NADH  (cytosol)
   Genes: YP_006895231.1 or YP_006898058.1 or YP_006898100.1

Genes: YP_006897280.1, YP_006897840.1, YP_006894624.1, YP_006897017.1, YP_006897048.1, YP_006895231.1, YP_006898058.1, YP_006898100.1, YP_006898051.1, YP_006895314.1, YP_006896368.1, YP_006896552.1, YP_006897279.1, YP_006895530.1